Phenylalanine metabolism in Streptococcus sanguinis SK1057
Subsystem of AGORA2 Streptococcus sanguinis SK1057, a genome-scale metabolic model of Streptococcus sanguinis SK1057, version 2.01. It holds 16 reactions and 23 genes.

reaction | equation | compartment | EC | gene rule | PMID
3-deoxy-D-arabino-heptulosonate 7-phosphate synthetase | D-Erythrose 4-phosphate + Water + Phosphoenolpyruvate → 2-Dehydro-3-deoxy-D-arabino-heptonate 7-phosphate + hydrogenphosphate | cytosol | 4.1.2.15 | unknown gene and (HMPREF9394_RS01975 or HMPREF9394_RS01970) and unknown gene | -
3-dehydroquinate synthase | 2-Dehydro-3-deoxy-D-arabino-heptonate 7-phosphate → 3-Dehydroquinate + hydrogenphosphate | cytosol | 4.2.3.4 | WP_032911910.1 or HMPREF9394_RS06485 | -
3-dehydroquinate dehydratase, irreversible | 3-Dehydroquinate → 3-Dehydroshikimate + Water | cytosol | 4.2.1.10 | HMPREF9394_RS06515 or WP_002915365.1 | -
shikimate dehydrogenase | 3-Dehydroshikimate + proton + Nicotinamide adenine dinucleotide phosphate - reduced ⇌ Nicotinamide adenine dinucleotide phosphate + Shikimate | cytosol | 1.1.1.25 | HMPREF9394_RS06510 or DQM63_RS07160 | -
shikimate kinase | ATP + Shikimate → ADP + proton + Shikimate 5-phosphate | cytosol | 2.7.1.71 | 888821.3.968_1.peg | -
3-phosphoshikimate 1-carboxyvinyltransferase | Phosphoenolpyruvate + Shikimate 5-phosphate ⇌ 5-O-(1-Carboxyvinyl)-3-phosphoshikimate + hydrogenphosphate | cytosol | 2.5.1.19 | 888821.3.967.peg | -
chorismate synthase | 5-O-(1-Carboxyvinyl)-3-phosphoshikimate → chorismate + hydrogenphosphate | cytosol | 4.2.3.5 | 888821.3.964_9.peg | -
chorismate mutase | chorismate → Prephenate | cytosol | 5.4.99.5 | 888821.3.1201_10.peg | -
L-arogenate:2-oxoglutarate aminotransferase | L-Arogenate + Oxaloacetate ⇌ L-aspartate + Prephenate | cytosol | 2.6.1.57 | 888821.3.1033_20.peg or 888821.3.1094_21.peg or 888821.3.159_18.peg or 888821.3.727_21.peg | -
prephenate dehydratase | proton + Prephenate → Carbon dioxide + Water + keto-phenylpyruvate | cytosol | 4.2.1.51 | 888821.3.969_13.peg | -
Phenylalanine Transaminase | 2-Oxoglutarate + L-phenylalanine ⇌ L-glutamate + keto-phenylpyruvate | cytosol | 2.6.1.1, 2.6.1.42, 2.6.1.5, 2.6.1.57, 2.6.1.58, 2.6.1.9 | 888821.3.1033_20.peg or 888821.3.1094_21.peg or 888821.3.159_18.peg or 888821.3.727_21.peg | -
3,4-Dihydroxy-L-phenylalanine:2-oxoglutarate aminotransferase | 2 L-dopa + 2 2-Oxoglutarate ⇌ 2 3-(4-hydroxyphenyl)pyruvate + 2 L-glutamate + O2 | cytosol | - | WP_004185861.1 | -
2-hydroxy-6-ketonona-2,4-dienedioic acid hydrolase | Water + 2-Hydroxy-6-oxonona-2,4-diene-1,9-dioate → proton + 2-Oxopent-4-enoate + Succinate | cytosol | 3.7.1.- | HMPREF9394_RS01615 | -
2-hydroxy-6-ketononotrienedioate hydrolase | Water + 2-hydroxy-6-ketononatrienedioate → Fumarate + proton + 2-Oxopent-4-enoate | cytosol | 3.7.1.14 | HMPREF9394_RS01615 | -
L-Phenylalanine Carboxy-Lyase | proton + L-phenylalanine → Carbon dioxide + 2-phenylethanamine | cytosol | 4.1.1.28, 4.1.1.53 | HMPREF9394_RS06730 or WP_004186195.1 | -
L-Phenylalanine ammonia-lyase | L-phenylalanine ⇌ trans-Cinnamate + Ammonium | cytosol | - | WP_032912202.1 or HMPREF9394_RS01415 | -